L-serine biosynthesis in Ideonella dechloratans

Class: Amino-acid biosynthesis. Proteins placed by automatic annotation (unreviewed entries).

Sub-pathway: L-serine from 3-phospho-D-glycerate
Step 2 of 3: phosphoserine transaminase (EC 2.6.1.52). Genes: serC (F7Q92_07620, A0A643FGG1)
  O-phospho-L-serine + 2-oxoglutarate = 3-phosphooxypyruvate + L-glutamate [RHEA:14329]
  4-(phosphooxy)-L-threonine + 2-oxoglutarate = (R)-3-hydroxy-2-oxo-4-phosphooxybutanoate + L-glutamate [RHEA:16573]
Step 3 of 3: phosphoserine phosphatase (EC 3.1.3.3). Genes: serB (F7Q92_12580, A0A643FAU9)
  O-phospho-D-serine + H2O = D-serine + phosphate [RHEA:24873]
  O-phospho-L-serine + H2O = L-serine + phosphate [RHEA:21208]
